Prodigiosin biosynthesis - Streptomyces nodosus
KEGG pathway snq00333
Organism: Streptomyces nodosus (Prokaryotes > Bacteria > Actinomycetota > Streptomyces)
Genes are placed on KEGG's reference pathway by orthology. The organism may not use every step.
Only part of this genome's gene assignments is listed here.
Class: Metabolism > Biosynthesis of other secondary metabolites

## Reactions
- Malonyl-CoA => Dodecanoyl-[acyl-carrier protein]. Malonyl-CoA + Acetyl-CoA <=> Dodecanoyl-[acyl-carrier protein] (R11671). Catalysed by 3-oxoacyl-[acyl-carrier protein] reductase: CP978_01700, CP978_02515, CP978_06035, CP978_06305, fabG (CP978_08610), CP978_08740, fabG (CP978_29100), CP978_34365; [acyl-carrier-protein] S-malonyltransferase: CP978_11480.
